D-ribose degradation in Thalassospira mesophila

Class: Carbohydrate metabolism. Proteins placed by automatic annotation (unreviewed entries).

Member: deoxyribokinase (EC 2.7.1.229). Genes: deoK (TMES_19310, A0A1Y2KWG9)
  2-deoxy-D-ribose + ATP = 2-deoxy-D-ribose 5-phosphate + ADP + H(+) [RHEA:30871]
